Selenocysteinyl-tRNA(Sec) biosynthesis in Arenimonas caeni

Class: Aminoacyl-tRNA biosynthesis. Proteins placed by automatic annotation (unreviewed entries).

Sub-pathway: L-seryl-tRNA(Sec) from L-serine and tRNA(Sec)
Step 1 of 1: serine--tRNA ligase (EC 6.1.1.11). Genes: serS (C6N40_02720, A0A2P6MAU3)
  tRNA(Sec) + L-serine + ATP = L-seryl-tRNA(Sec) + AMP + diphosphate + H(+) [RHEA:42580]
  tRNA(Ser) + L-serine + ATP = L-seryl-tRNA(Ser) + AMP + diphosphate + H(+) [RHEA:12292]
